# DELE1
Organism: Homo sapiens

Predicted complexes listed under this subunit:
- DELE1, EIF2AK1 [hu.MAP, hu.MAP2, hu.MAP3]